Biotin metabolism - Pantoea phytobeneficialis
KEGG pathway ppho00780
Organism: Pantoea phytobeneficialis (Prokaryotes > Bacteria > Enterobacteria > Pantoea)
The steps and any description are KEGG's general ones. This genome's genes are matched to them by orthology.
Class: Metabolism > Metabolism of cofactors and vitamins

Pimeloyl-ACP biosynthesis, BioC-BioH pathway, malonyl-ACP => pimeloyl-ACP (module M00572, complete in this genome)
Step 1: Malonyl-[acyl-carrier protein] => Malonyl-[acp] methyl ester. S-Adenosyl-L-methionine + Malonyl-[acyl-carrier protein] <=> S-Adenosyl-L-homocysteine + Malonyl-[acp] methyl ester (R09543, EC 2.1.1.197). Catalysed by malonyl-CoA O-methyltransferase: CTZ24_06025.
Step 2: Malonyl-[acp] methyl ester => 3-Ketoglutaryl-[acp] methyl ester. Malonyl-[acp] methyl ester + Malonyl-[acyl-carrier protein] <=> 3-Ketoglutaryl-[acp] methyl ester + CO2 + Acyl-carrier protein (R10115, EC 2.3.1.179, 2.3.1.41). Catalysed by 3-oxoacyl-[acyl-carrier-protein] synthase I: CTZ24_07665, CTZ24_14715; 3-oxoacyl-[acyl-carrier-protein] synthase II: CTZ24_07680, fabF (CTZ24_07940), fabF (CTZ24_23125).
Step 3: 3-Ketoglutaryl-[acp] methyl ester => 3-Hydroxyglutaryl-[acp] methyl ester. 3-Ketoglutaryl-[acp] methyl ester + NADPH + H+ <=> 3-Hydroxyglutaryl-[acp] methyl ester + NADP+ (R10116, EC 1.1.1.100). Catalysed by 3-oxoacyl-[acyl-carrier protein] reductase: CTZ24_02670, CTZ24_07675, fabG (CTZ24_07930), CTZ24_08365, CTZ24_09035, CTZ24_09705, CTZ24_13860, CTZ24_17705, CTZ24_21770, CTZ24_22155.
Step 4: 3-Hydroxyglutaryl-[acp] methyl ester => Enoylglutaryl-[acp] methyl ester. 3-Hydroxyglutaryl-[acp] methyl ester <=> Enoylglutaryl-[acp] methyl ester + H2O (R10117, EC 4.2.1.59). Catalysed by 3-hydroxyacyl-[acyl-carrier-protein] dehydratase: fabZ (CTZ24_03940).
Step 5: Enoylglutaryl-[acp] methyl ester => Glutaryl-[acp] methyl ester. Enoylglutaryl-[acp] methyl ester + NADPH + H+ <=> Glutaryl-[acp] methyl ester + NADP+ (R10118, EC 1.3.1.10). Catalysed by enoyl-[acyl-carrier protein] reductase I: CTZ24_10735.
Step 6: Glutaryl-[acp] methyl ester => 3-Ketopimeloyl-[acp] methyl ester. Glutaryl-[acp] methyl ester + Malonyl-[acyl-carrier protein] <=> 3-Ketopimeloyl-[acp] methyl ester + CO2 + Acyl-carrier protein (R10119, EC 2.3.1.179, 2.3.1.41). Catalysed by 3-oxoacyl-[acyl-carrier-protein] synthase I: CTZ24_07665, CTZ24_14715; 3-oxoacyl-[acyl-carrier-protein] synthase II: CTZ24_07680, fabF.
Step 7: 3-Ketopimeloyl-[acp] methyl ester => 3-Hydroxypimeloyl-[acp] methyl ester. 3-Ketopimeloyl-[acp] methyl ester + NADPH + H+ <=> 3-Hydroxypimeloyl-[acp] methyl ester + NADP+ (R10120, EC 1.1.1.100). Catalysed by 3-oxoacyl-[acyl-carrier protein] reductase: CTZ24_02670, CTZ24_07675, fabG, CTZ24_08365, CTZ24_09035, CTZ24_09705, CTZ24_13860, CTZ24_17705, CTZ24_21770, CTZ24_22155.
Step 8: 3-Hydroxypimeloyl-[acp] methyl ester => Enoylpimeloyl-[acp] methyl ester. 3-Hydroxypimeloyl-[acp] methyl ester <=> Enoylpimeloyl-[acp] methyl ester + H2O (R10121, EC 4.2.1.59). Catalysed by 3-hydroxyacyl-[acyl-carrier-protein] dehydratase: fabZ.
Step 9: Enoylpimeloyl-[acp] methyl ester => Pimeloyl-[acyl-carrier protein] methyl ester. Enoylpimeloyl-[acp] methyl ester + NADPH + H+ <=> Pimeloyl-[acyl-carrier protein] methyl ester + NADP+ (R10122, EC 1.3.1.10). Catalysed by enoyl-[acyl-carrier protein] reductase I: CTZ24_10735.
Step 10: Pimeloyl-[acyl-carrier protein] methyl ester => Pimeloyl-[acyl-carrier protein]. Pimeloyl-[acyl-carrier protein] methyl ester + H2O <=> Pimeloyl-[acyl-carrier protein] + Methanol (R09725, EC 3.1.1.85). Catalysed by pimeloyl-[acyl-carrier protein] methyl ester esterase: bioH (CTZ24_18875).

Biotin biosynthesis, pimeloyl-ACP/CoA => biotin (module M00123, complete in this genome)
Step 1: Pimeloyl-[acyl-carrier protein] => 8-Amino-7-oxononanoate. Pimeloyl-[acyl-carrier protein] + L-Alanine <=> 8-Amino-7-oxononanoate + Acyl-carrier protein + CO2 (R10124, EC 2.3.1.47). Catalysed by 8-amino-7-oxononanoate synthase: bioF (CTZ24_06020).
Step 2: New starting compound: Pimeloyl-CoA => 8-Amino-7-oxononanoate. Pimeloyl-CoA + L-Alanine <=> 8-Amino-7-oxononanoate + CoA + CO2 (R03210, EC 2.3.1.47). Catalysed by 8-amino-7-oxononanoate synthase: bioF.
Step 3: 8-Amino-7-oxononanoate => 7,8-Diaminononanoate. S-Adenosyl-L-methionine + 8-Amino-7-oxononanoate <=> S-Adenosyl-4-methylthio-2-oxobutanoate + 7,8-Diaminononanoate (R03231, EC 2.6.1.62). Catalysed by adenosylmethionine---8-amino-7-oxononanoate aminotransferase: CTZ24_06010.
Step 4: 7,8-Diaminononanoate => Dethiobiotin. ATP + 7,8-Diaminononanoate + CO2 <=> ADP + Orthophosphate + Dethiobiotin (R03182, EC 6.3.3.3). Catalysed by dethiobiotin synthetase: bioD (CTZ24_06030), CTZ24_10345.
Step 5: Dethiobiotin => Biotin. Dethiobiotin + Sulfur donor + 2 S-Adenosyl-L-methionine + 2 e- + 2 H+ <=> Biotin + 2 L-Methionine + 2 5'-Deoxyadenosine (R01078, EC 2.8.1.6). Catalysed by biotin synthase: CTZ24_06015.

Further reactions
* 8-Amino-7-(carboxyamino)nonanoate => Dethiobiotin. 8-Amino-7-(carboxyamino)nonanoate + ATP <=> Dethiobiotin + ADP + Orthophosphate (R12934, EC 6.3.3.3). Catalysed by dethiobiotin synthetase: bioD, CTZ24_10345.
* Biotin => Biotinyl-5'-AMP. ATP + Biotin <=> Diphosphate + Biotinyl-5'-AMP (R01074, EC 6.3.4.15). Catalysed by BirA family transcriptional regulator, biotin operon repressor / biotin---[acetyl-CoA-carboxylase] ligase: CTZ24_01080.
* Biotinyl-5'-AMP => Holo-[carboxylase]. Biotinyl-5'-AMP + Apo-[carboxylase] <=> AMP + Holo-[carboxylase] (R05145, EC 6.3.4.15). Catalysed by BirA family transcriptional regulator, biotin operon repressor / biotin---[acetyl-CoA-carboxylase] ligase: CTZ24_01080.
* Biotin sulfoxide => Biotin. Biotin sulfoxide + NADPH + H+ <=> Biotin + NADP+ + H2O (R10127, EC 1.-.-.-). Catalysed by biotin/methionine sulfoxide reductase: CTZ24_12720, CTZ24_22545, CTZ24_23910, CTZ24_24795.

Modules complete in this genome
* Biotin biosynthesis, pimeloyl-ACP/CoA => biotin (M00123)
* Pimeloyl-ACP biosynthesis, BioC-BioH pathway, malonyl-ACP => pimeloyl-ACP (M00572)
